UDP-alpha-D-glucuronate biosynthesis in Gracilibacillus oryzae

Class: Nucleotide-sugar biosynthesis. Proteins placed by automatic annotation (unreviewed entries).

Sub-pathway: UDP-alpha-D-glucuronate from UDP-alpha-D-glucose
Step 1 of 1: UDP-glucose 6-dehydrogenase (EC 1.1.1.22). Genes: F9U64_16915 (A0A7C8GR94), F9U64_12250 (A0A7C8KPY4)
  UDP-alpha-D-glucose + 2 NAD(+) + H2O = UDP-alpha-D-glucuronate + 2 NADH + 3 H(+) [RHEA:23596]
